Organism: Theobroma cacao

Inferred computationally, by protein orthology, from the curated rice pathway; names of forms and residue numbers follow that pathway's proteins.

Steps (the source gives no order; links and order are inferred where one step's product is used by another):

Reaction 1: Recruitment of DNA2 endonuclease
Inputs: Processive complex:Okazaki fragment:Flap:RPA heterotrimer + TCM_042345
Outputs: Processive complex:Okazaki fragment:Flap:RPA heterotrimer:DNA2
Takes place in: nucleoplasm
Where:
  Processive complex:Okazaki fragment:Flap:RPA heterotrimer = complex of Processive complex:Okazaki fragment:Flap, RPA-C
  Processive complex:Okazaki fragment:Flap = complex of Processive complex:Okazaki fragment, Flap
  Processive complex:Okazaki fragment = complex of Processive complex, Okazaki fragment
  Processive complex = complex of DNA polymerase delta tetramer, RNA primer:DNA primer:origin duplex:PCNA homotrimer
  DNA polymerase delta tetramer = complex of TCM_030969, TCM_024908, TCM_032013, Ghost homologue of POLD4
  RNA primer:DNA primer:origin duplex:PCNA homotrimer = complex of RNA primer:origin duplex:DNA primer, PCNA homotrimer
  RNA primer:origin duplex:DNA primer = complex of DNA primer, RNA primer:origin duplex:DNA polymerase alpha:primase complex
  RNA primer:origin duplex:DNA polymerase alpha:primase complex = complex of RNA primer, origin of replication, DNA polymerase alpha:primase
  DNA polymerase alpha:primase = complex of TCM_000647, TCM_010761, TCM_008656, Ghost homologue of POLA4
  PCNA homotrimer = complex of 3 TCM_041691
  RPA-C = complex of TCM_022614, Ghost homologue of RPA1C, TCM_036807
  Processive complex:Okazaki fragment:Flap:RPA heterotrimer:DNA2 = complex of Processive complex:Okazaki fragment:Flap:RPA heterotrimer, TCM_042345
Next: step 2

Reaction 2: Removal of RNA primer and dissociation of RPA and DNA2
Inputs: Processive complex:Okazaki fragment:Flap:RPA heterotrimer:DNA2
Outputs: Processive complex:Okazaki fragment:Remaining flap + RPA-C + TCM_042345 + AMP + CMP + GMP + UMP
Takes place in: nucleoplasm
Where:
  Processive complex:Okazaki fragment:Remaining flap = complex of Okazaki fragment, Remaining Flap, origin of replication, PCNA homotrimer, DNA polymerase delta tetramer
  CMP = cytidine 5'-monophosphate(2-)
  GMP = guanosine 5'-monophosphate(2-)
  UMP = uridine 5'-monophosphate(2-)
Next: step 1, step 3

Reaction 3: Removal of remaining Flap
Inputs: Processive complex:Okazaki fragment:Remaining flap
Outputs: Processive complex:nicked DNA from adjacent Okazaki fragments
Takes place in: nucleoplasm
Catalyst: TCM_026856, 5'-flap endonuclease activity
Where:
  Processive complex:nicked DNA from adjacent Okazaki fragments = complex of origin of replication, PCNA homotrimer, DNA polymerase delta tetramer, Okazaki fragment minus Flap

Reaction 4: Joining of adjacent Okazaki fragments
Inputs: Okazaki fragment
Outputs: ligated okazaki fragment
Takes place in: nucleoplasm
Catalyst: TCM_042160, DNA ligase activity (EC 6.5.1)

Members (12): TCM_000647, TCM_008656, TCM_010761, TCM_022614, TCM_024908, TCM_026856, TCM_030969, TCM_032013, TCM_036807, TCM_041691, TCM_042160, TCM_042345

Name of the pathway: Maturation
Plant Reactome R-TCA-9675782

Part of: Synthesis of DNA